DNA replication in Metarhizium guizhouense ARSEF 977

Class: Genetic information processing. Proteins placed by automatic annotation (unreviewed entries).

Member: ribonucleoside-diphosphate reductase (EC 1.17.4.1). Genes: MGU_01625 (A0A0B4GVV5)
  a 2'-deoxyribonucleoside 5'-diphosphate + [thioredoxin]-disulfide + H2O = a ribonucleoside 5'-diphosphate + [thioredoxin]-dithiol [RHEA:23252]
